# DNA replication - Paenibacillus sophorae
KEGG pathway psop03030
Organism: Paenibacillus sophorae (Prokaryotes > Bacteria > Bacilli > Paenibacillus)
Projected from a reference pathway through KEGG orthologs, so not all of it need apply to this organism.
Class: Genetic Information Processing > Replication and repair

[Genes]
* KP014_10610: 3'-5' exonuclease [K02342; EC 2.7.7.7]
* KP014_13620: 3'-5' exoribonuclease [K02342; EC 2.7.7.7]
* dnaE (KP014_19965): DNA polymerase III subunit alpha [K02337; EC 2.7.7.7]
* KP014_12280: DNA polymerase III subunit alpha [K02337; EC 2.7.7.7]
* KP014_19665: PolC-type DNA polymerase III [K03763; EC 2.7.7.7]
* dnaX (KP014_03865): DNA polymerase III subunit gamma/tau [K02343; EC 2.7.7.7]
* holB (KP014_03355): DNA polymerase III subunit delta' [K02341; EC 2.7.7.7]
* holA (KP014_24480): DNA polymerase III subunit delta [K02340; EC 2.7.7.7]
* dnaN (KP014_03265): DNA polymerase III subunit beta [K02338; EC 2.7.7.7]
* KP014_28450: DnaB-like helicase C-terminal domain-containing protein [K02314; EC 5.6.2.3]
* dnaB (KP014_03075): replicative DNA helicase [K02314; EC 5.6.2.3]
* dnaB (KP014_09495): replicative DNA helicase [K02314; EC 5.6.2.3]
* dnaG (KP014_24210): DNA primase [K02316; EC 2.7.7.101]
* ssb (KP014_03135): single-stranded DNA-binding protein [K03111]
* KP014_23360: ribonuclease H family protein [K03469; EC 3.1.26.4]
* KP014_21475: ribonuclease HII [K03470; EC 3.1.26.4]
* polA (KP014_12410): DNA polymerase I [K02335; EC 2.7.7.7]
* ligA (KP014_00450): NAD-dependent DNA ligase LigA [K01972; EC 6.5.1.2]
